A KEGG organism pathway
Organism: Streptomyces viridosporus (Prokaryotes > Bacteria > Actinomycetota > Streptomyces)
Derived from the reference map by orthology, which does not show that the pathway is active here.

## Reactions
  L-Methionine => S-Adenosyl-L-methionine. Orthophosphate + Diphosphate + S-Adenosyl-L-methionine <=> ATP + L-Methionine + H2O (R00177, EC 2.5.1.6). Catalysed by S-adenosylmethionine synthetase: CP969_08315.
  cis-beta-D-Glucosyl-2-hydroxycinnamate => cis-2-Hydroxycinnamate. cis-beta-D-Glucosyl-2-hydroxycinnamate + H2O <=> cis-2-Hydroxycinnamate + D-Glucose (R04998, EC 3.2.1.21). Catalysed by beta-glucosidase: CP969_27300; beta-glucosidase: CP969_31600, CP969_04400, CP969_13770, CP969_15095.

Name of this pathway: Biosynthesis of various plant secondary metabolites - Streptomyces viridosporus
KEGG pathway svd00999
Class: Metabolism > Biosynthesis of other secondary metabolites
